Heparan sulfate biosynthesis in Ignelater luminosus

Class: Glycan metabolism. Proteins placed by automatic annotation (unreviewed entries).

Member: protein xylosyltransferase (EC 2.4.2.26). Genes: ILUMI_01979 (A0A8K0DIJ6)
  L-seryl-[protein] + UDP-alpha-D-xylose = 3-O-(beta-D-xylosyl)-L-seryl-[protein] + UDP + H(+) [RHEA:50192]
Other members. Genes: ILUMI_24757 (A0A8K0C9W4)
